# Cytoskeleton organisation > microtubular network > microtubule Tubulin heterodimer formation > gamma-Tubulin Ring Complex (gamma-TuRC)

Organism: Aegilops tauschii
Source: MapMan bin assignment (PLAZA 5.0)

Cytoskeleton organisation > microtubular network > microtubule Tubulin heterodimer formation > gamma-Tubulin Ring Complex (gamma-TuRC) > gamma tubulin component TUG1 (1):
- AET1Gv20263700

Cytoskeleton organisation > microtubular network > microtubule Tubulin heterodimer formation > gamma-Tubulin Ring Complex (gamma-TuRC) > component GCP2 (1):
- AET2Gv20804300

Cytoskeleton organisation > microtubular network > microtubule Tubulin heterodimer formation > gamma-Tubulin Ring Complex (gamma-TuRC) > component GCP3 (1):
AET5Gv20551700

Cytoskeleton organisation > microtubular network > microtubule Tubulin heterodimer formation > gamma-Tubulin Ring Complex (gamma-TuRC) > component GCP4 (1):
- AET1Gv20255900

Cytoskeleton organisation > microtubular network > microtubule Tubulin heterodimer formation > gamma-Tubulin Ring Complex (gamma-TuRC) > component GCP5 (2):
AET5Gv20175300 AET2Gv20195100

Cytoskeleton organisation > microtubular network > microtubule Tubulin heterodimer formation > gamma-Tubulin Ring Complex (gamma-TuRC) > component GCP6 (1):
AET2Gv20894500

Cytoskeleton organisation > microtubular network > microtubule Tubulin heterodimer formation > gamma-Tubulin Ring Complex (gamma-TuRC) > regulatory component GCP-WD/NEDD1 (1):
AET5Gv20431000

Identifier: 20.1.2.1
Parent bin: Cytoskeleton organisation > microtubular network > microtubule Tubulin heterodimer formation
Child terms with annotated genes: Cytoskeleton organisation > microtubular network > microtubule Tubulin heterodimer formation > gamma-Tubulin Ring Complex (gamma-TuRC) > gamma tubulin component TUG1 (1); Cytoskeleton organisation > microtubular network > microtubule Tubulin heterodimer formation > gamma-Tubulin Ring Complex (gamma-TuRC) > component GCP2 (1); Cytoskeleton organisation > microtubular network > microtubule Tubulin heterodimer formation > gamma-Tubulin Ring Complex (gamma-TuRC) > component GCP3 (1); Cytoskeleton organisation > microtubular network > microtubule Tubulin heterodimer formation > gamma-Tubulin Ring Complex (gamma-TuRC) > component GCP4 (1); Cytoskeleton organisation > microtubular network > microtubule Tubulin heterodimer formation > gamma-Tubulin Ring Complex (gamma-TuRC) > component GCP5 (2); Cytoskeleton organisation > microtubular network > microtubule Tubulin heterodimer formation > gamma-Tubulin Ring Complex (gamma-TuRC) > component GCP6 (1); Cytoskeleton organisation > microtubular network > microtubule Tubulin heterodimer formation > gamma-Tubulin Ring Complex (gamma-TuRC) > regulatory component GCP-WD/NEDD1 (1)
